Glyoxylate cycle in Arthrobotrys flagrans

Class: Carbohydrate metabolism. Proteins placed by automatic annotation (unreviewed entries).

Sub-pathway: (S)-malate from isocitrate
Step 2 of 2: malate synthase (EC 2.3.3.9). Genes: DFL_001844 (A0A437A8S4)
  glyoxylate + acetyl-CoA + H2O = (S)-malate + CoA + H(+) [RHEA:18181]
